Organism: Glycine max
Source: MapMan bin assignment (PLAZA 5.0)

Genes assigned to this bin (2):
- LOC100790793 (WD repeat-containing protein VIP3)
- LOC100791764 (WD repeat-containing protein VIP3)

MapMan bin: RNA biosynthesis > RNA polymerase II-dependent transcription > transcription elongation > PAF1C transcription initiation and elongation complex > component VIP3/SKI8
Identifier: 15.3.5.1.6
Parent bin: RNA biosynthesis > RNA polymerase II-dependent transcription > transcription elongation > PAF1C transcription initiation and elongation complex
